Organism: Euhalothece natronophila Z-M001. Proteins placed by automatic annotation (unreviewed entries).

Sub-pathway: malonyl-CoA from acetyl-CoA
Step 1 of 1: biotin carboxylase (EC 6.3.4.14). Genes: accC (FRE64_10120, A0A5B8NMX0)
  N(6)-biotinyl-L-lysyl-[protein] + hydrogencarbonate + ATP = N(6)-carboxybiotinyl-L-lysyl-[protein] + ADP + phosphate + H(+) [RHEA:13501]
Step 1 of 1: acetyl-CoA carboxytransferase (EC 2.1.3.15). Genes: accD (FRE64_11190, A0A5B8NN52), accA (FRE64_14820, A0A5B8NP86)
  N(6)-carboxybiotinyl-L-lysyl-[protein] + acetyl-CoA = N(6)-biotinyl-L-lysyl-[protein] + malonyl-CoA [RHEA:54728]

Pathway: malonyl-CoA biosynthesis (lipid metabolism) in Euhalothece natronophila Z-M001.
